Organism: Diaphorobacter ruginosibacter. Proteins placed by automatic annotation (unreviewed entries).

Sub-pathway: phosphatidylglycerol from CDP-diacylglycerol
Step 2 of 2: phosphatidylglycerophosphatase (EC 3.1.3.27). Genes: H9K76_01665 (A0A7G9RUW7)
  a 1,2-diacyl-sn-glycero-3-phospho-(1'-sn-glycero-3'-phosphate) + H2O = a 1,2-diacyl-sn-glycero-3-phospho-(1'-sn-glycerol) + phosphate [RHEA:33751]

Pathway: phosphatidylglycerol biosynthesis (phospholipid metabolism) in Diaphorobacter ruginosibacter.
